One subsystem of 366616.6 (emmamglass/ProbioticsAndWomensHealth), a genome-scale metabolic model of Haematobacter missouriensis: 4 reactions and 5 genes.
The model file names no subsystems; reactions are grouped by the subsystem or pathway that their identifiers have in BiGG, VMH, KEGG or MetaCyc, so a group may be only a fragment of its pathway.
Gene identifiers with a prefix, such as mon:G8E03_01205, appear to be sequence matches in KEGG and can belong to other species.

- D-Glutamine + H2O → D-Glutamate + NH3 in the cytosol. D-Glutamine amidohydrolase (EC 3.5.1.2, 3.5.1.35, 3.5.1.38), encoded by mon:G8E03_01205.
- L-Glutamate ⇌ D-Glutamate in the cytosol. Glutamate Racemase (EC 5.1.1.3), encoded by hml:HmaOT1_05955.
- UDP-N-acetylmuramoyl-L-alanine + ATP + D-Glutamate → UDP-N-acetylmuramoyl-L-alanyl-D-glutamate + ADP + Phosphate + H+ in the cytosol. UDP-N-acetylmuramoyl-L-alanine:D-glutamate ligase(ADP-forming) (EC 6.3.2.9), encoded by hml:HmaOT1_04280.
- ATP + L-Alanine + UDP-MurNAc → UDP-N-acetylmuramoyl-L-alanine + ADP + Phosphate + H+ in the cytosol. UDP-N-acetylmuramate:L-alanine ligase (ADP-forming) (EC 6.3.2.8), encoded by hml:HmaOT1_04305 or micb:MicB006_1025.

Subsystem: D-Glutamine and D-glutamate metabolism